Chromatin organisation > post-translational histone modification > histone lysine methylation > AOD group histone demethylase activities > lysine-specific demethylase (LDL/KDM1)
Eucalyptus grandis, MapMan bin assignment (PLAZA 5.0)

Identifier: 12.3.3.7.1
Parent bin: Chromatin organisation > post-translational histone modification > histone lysine methylation > AOD group histone demethylase activities

Genes assigned to this bin (3):
- LOC104448408 (lysine-specific histone demethylase 1 homolog 2)
- LOC104450303 (lysine-specific histone demethylase 1 homolog 1)
- LOC104455844 (protein FLOWERING LOCUS D)
